# angiotensin III signaling pathway

Organism: Mus musculus
Source: Rat Genome Database Pathway Ontology annotations
Evidence codes: ISO sequence orthology

Angiotensin III is derived from angiotensin II through the action of aminopeptidase A and in turn is cleaved by aminopeptidase N to generate angiotensin IV. Angiotensin III appears to function in a manner similar to angiotensin II. It plays a role in vasoconstriction and the control of arterial blood pressure. Angiotensin III may be the effective angiotensin peptide in the central nervous system.

Genes annotated directly (6):
- Aplnr (apelin receptor): ISO PMID:11295571
- Agtr1a (angiotensin II receptor, type 1a): ISO PMID:11295571
- Agtr1b (angiotensin II receptor, type 1b): ISO PMID:11295571
- Agt (angiotensinogen): ISO PMID:11295571
- Enpep (glutamyl aminopeptidase): ISO PMID:16537183
- Agtr2 (angiotensin II receptor, type 2): ISO PMID:11295571

Identifier: PW:0000457
Parent terms: is a angiotensin signaling pathway
Child terms with annotated genes: angiotensin III signaling pathway via AT1 receptor (1); angiotensin III signaling pathway via AT2 receptor (2)
